EMBL GEMs Brevinema andersonii ATCC 43811: Pentose phosphate pathway
Organism: Brevinema andersonii ATCC 43811
8 reactions and 6 genes.
The model file names no subsystems; reactions are grouped by the subsystem or pathway that their identifiers have in BiGG, VMH, KEGG or MetaCyc, so a group may be only a fragment of its pathway.

- 2-Dehydro-3-deoxy-D-gluconate 6-phosphate → Glyceraldehyde 3-phosphate + Pyruvate in the cytosol. 2-dehydro-3-deoxy-phosphogluconate aldolase (EC 4.1.2.55), encoded by WP_092319957.1.
- Glyceraldehyde 3-phosphate + Sedoheptulose 7-phosphate ⇌ D-Erythrose 4-phosphate + D-Fructose 6-phosphate in the cytosol. Transaldolase (EC 2.2.1.2), no gene assigned.
- Sedoheptulose 1,7-bisphosphate ⇌ Dihydroxyacetone phosphate + D-Erythrose 4-phosphate in the cytosol. Sedoheptulose 1,7-bisphosphate D-glyceraldehyde-3-phosphate-lyase (EC 4.1.2.13), no gene assigned.
- D-Erythrose 4-phosphate + D-Xylulose 5-phosphate ⇌ D-Fructose 6-phosphate + Glyceraldehyde 3-phosphate in the cytosol. Transketolase (EC 2.2.1.1), encoded by WP_092318158.1 and WP_092318161.1.
- Alpha-D-Ribose 5-phosphate + D-Xylulose 5-phosphate ⇌ Glyceraldehyde 3-phosphate + Sedoheptulose 7-phosphate in the cytosol. Transketolase (EC 2.2.1.1), encoded by WP_092318158.1 and WP_092318161.1.
- ATP + Sedoheptulose 7-phosphate → ADP + H+ + Sedoheptulose 1,7-bisphosphate in the cytosol. Phosphofructokinase (s7p) (EC 2.7.1.11), encoded by WP_092319299.1.
- Alpha-D-Ribose 5-phosphate ⇌ D-Ribulose 5-phosphate in the cytosol. Ribose-5-phosphate isomerase (EC 5.3.1.6), encoded by WP_092318741.1.
- D-Ribulose 5-phosphate ⇌ D-Xylulose 5-phosphate in the cytosol. Ribulose 5-phosphate 3-epimerase (EC 5.1.3.1), encoded by WP_092317433.1.

Genes: WP_092319957.1, WP_092319299.1, WP_092317433.1, WP_092318741.1, WP_092318158.1, WP_092318161.1